One subsystem of Gut microbiome atlas model msp_0518, a genome-scale metabolic model of unclassified Coriobacteriia (metagenomic species pangenome msp_0518): 11 reactions.
The model file names no subsystems; reactions are grouped by the subsystem or pathway that their identifiers have in BiGG, VMH, KEGG or MetaCyc, so a group may be only a fragment of its pathway.

1. alpha-D-Glucose:NADP+ 1-oxidoreductase, EC 1.1.1.21
   NADPH + D-Glucose + H+ → NADP + Sorbitol  (cytosol)

2. D-Glucitol:NAD+ 2-oxidoreductase, EC 1.1.1.14, 1.1.1.15
   NAD + Sorbitol ⇌ NADH + H+ + D-Fructose  (cytosol)

3. ATP:D-fructose-1-phosphate 6-phosphotransferase, EC 2.7.1.56
   ATP + D-fructose-1-phosphate → ADP + D-fructose-1,6-bisphosphate  (cytosol)

4. L-Fuculose-1-phosphate lactaldehyde-lyase, EC 4.1.2.17
   L-Fuculose1-phosphate ⇌ Glycerone-phosphate + L-Lactaldehyde  (cytosol)

5. L-Rhamnulose-1-phosphate lactaldehyde-lyase, EC 4.1.2.19
   L-Rhamnulose 1-phosphate ⇌ Glycerone-phosphate + L-Lactaldehyde  (cytosol)

6. D-Fructose 1-phosphate D-glyceraldehyde-3-phosphate-lyase, EC 4.1.2.13
   D-fructose-1-phosphate → Glycerone-phosphate + D-Glyceraldehyde  (cytosol)

7. Protein-N(pai)-phosphohistidine:sugar N(pai)-phosphotransferase, EC 2.7.1.69
   H+ + D-Mannose + Protein N-pros-phosphohistidine → D-mannose-6-phosphate + Protein histidine  (cytosol)

8. D-Mannose 6-phosphate 1,6-phosphomutase, EC 5.4.2.8
   D-mannose-6-phosphate ⇌ D-Mannose1-phosphate  (cytosol)

9. Protein-N(pai)-phosphohistidine:sugar N(pai)-phosphotransferase, EC 2.7.1.69
   H+ + L-Sorbose + Protein N-pros-phosphohistidine → L-Sorbose 1P + Protein histidine  (cytosol)

10. rxn02313, EC 1.1.1.-
   NADPH + H+ + L-Sorbose 1P → NADP + Sorbitol 6-phosphate  (cytosol)

11. L-fucose:NAD+ 1-oxidoreductase, EC 1.1.1.122
   NAD + L-Fucose ⇌ NADH + H+ + L-Fucono-1,5-lactone  (cytosol)

Subsystem: Fructose and mannose metabolism